# Predicted complex DCST1-KCNG1-TLR9
Organism: Homo sapiens
Complex Portal accession: CPX-14340

Components:
DCST1 (E3 ubiquitin-protein ligase DCST1, UniProt Q5T197)
TLR9 (Toll-like receptor 9, UniProt Q9NR96)
KCNG1 (Voltage-gated potassium channel regulatory subunit KCNG1, UniProt Q9UIX4)

hu.MAP: huMAP3_14017.1
Evidence: machine learning method evidence used in automatic assertion (ECO:0008004)